Organism: Trifolium pratense
Source: MapMan bin assignment (PLAZA 5.0)

Genes assigned to this bin (1):
- TPR.G7600

MapMan bin: RNA processing > organelle machinery > RNA modification > C-to-U RNA editing > PPR-type RNA editing factor activities > RNA editing factor (SLO1)
Identifier: 16.11.3.3.4.1
Parent bin: RNA processing > organelle machinery > RNA modification > C-to-U RNA editing > PPR-type RNA editing factor activities
